Transport, Outer Membrane Porin in Photobacterium kishitanii ATCC BAA 1194 (part 1 of 2)
Subsystem of EMBL GEMs Photobacterium kishitanii ATCC BAA 1194, a genome-scale metabolic model of Photobacterium kishitanii ATCC BAA 1194. It holds 200 reactions and 8 genes.
The model file names no subsystems; reactions are grouped by the subsystem or pathway that their identifiers have in BiGG, VMH, KEGG or MetaCyc, so a group may be only a fragment of its pathway.

reaction | equation | compartment | EC | gene rule | PMID
23CAMPtex: 23cAMP transport via diffusion (extracellular to periplasm) | 2',3'-Cyclic AMP [extracellular space] <-> 2',3'-Cyclic AMP [periplasm] | several | - | WP_045043703.1 or WP_045045121.1 | -
23CCMPtex: 23cCMP transport via diffusion (extracellular to periplasm) | 2',3'-Cyclic CMP [extracellular space] <-> 2',3'-Cyclic CMP [periplasm] | several | - | WP_045043703.1 or WP_045045121.1 | -
23CGMPtex: 23cGMP transport via diffusion (extracellular to periplasm) | 2',3'-Cyclic GMP [extracellular space] <-> 2',3'-Cyclic GMP [periplasm] | several | - | WP_045043703.1 or WP_045045121.1 | -
23CUMPtex: 23cUMP transport via diffusion (extracellular to periplasm) | 2',3'-Cyclic UMP [extracellular space] <-> 2',3'-Cyclic UMP [periplasm] | several | - | WP_045043703.1 or WP_045045121.1 | -
26DAHtex: Meso-2,6-Diaminoheptanedioate transport via diffusion (extracellular to periplasm) | Meso-2,6-Diaminoheptanedioate [extracellular space] <-> Meso-2,6-Diaminoheptanedioate [periplasm] | several | - | WP_045043703.1 or WP_045045121.1 | -
34dhpactex: Dihydroxyphenylacetaldehyde transport via diffusion (extracellular to periplasm) | 3,4-Dihydroxyphenylacetaldehyde [extracellular space] <-> 3,4-Dihydroxyphenylacetaldehyde [periplasm] | several | - | WP_045043703.1 or WP_045045121.1 | -
3AMPtex: 3AMP transport via diffusion (extracellular to periplasm) | 3'-AMP [extracellular space] <-> 3'-AMP [periplasm] | several | - | WP_045043703.1 or WP_045045121.1 | -
3CMPtex: 3CMP transport via diffusion (extracellular to periplasm) | 3'-cmp [extracellular space] <-> 3'-cmp [periplasm] | several | - | WP_045043703.1 or WP_045045121.1 | -
3GMPtex: 3GMP transport via diffusion (extracellular to periplasm) | 3'-GMP [extracellular space] <-> 3'-GMP [periplasm] | several | - | WP_045043703.1 or WP_045045121.1 | -
3PEPTtex: LalaDgluMdap (tripeptide) transport via diffusion (extracellular to periplasm) | L-alanine-D-glutamate-meso-2,6-diaminoheptanedioate [extracellular space] <-> L-alanine-D-glutamate-meso-2,6-diaminoheptanedioate [periplasm] | several | - | WP_045043703.1 or WP_045045121.1 | -
3UMPtex: 3UMP transport via diffusion (extracellular to periplasm) | 3'-UMP [extracellular space] <-> 3'-UMP [periplasm] | several | - | WP_045043703.1 or WP_045045121.1 | -
4PEPTtex: LalaDgluMdapDala (pentapeptide) transport via diffusion (extracellular to periplasm) | L-alanine-D-glutamate-meso-2,6-diaminoheptanedioate-D-alanine [extracellular space] <-> L-alanine-D-glutamate-meso-2,6-diaminoheptanedioate-D-alanine [periplasm] | several | - | WP_045043703.1 or WP_045045121.1 | -
ABUTtex: 4-aminobutyrate transport via diffusion (extracellular to periplasm) | 4-Aminobutanoate [extracellular space] <-> 4-Aminobutanoate [periplasm] | several | - | WP_045043703.1 or WP_045045121.1 | -
ACALDtex: Acetaldehyde transport via diffusion (extracellular to periplasm) | Acetaldehyde [extracellular space] <-> Acetaldehyde [periplasm] | several | - | WP_045043703.1 or WP_045045121.1 | -
ACGAL1Ptex: N-acetyl-D-galactosamine 1-phosphate transport via diffusion (extracellular to periplasm) | N-Acetyl-D-galactosamine 1-phosphate [extracellular space] <-> N-Acetyl-D-galactosamine 1-phosphate [periplasm] | several | - | WP_045043703.1 or WP_045045121.1 | -
ACGAM1Ptex: N-acetyl-D-glucosamine 1-phosphate transport via diffusion (extracellular to periplasm) | N-Acetyl-D-glucosamine 1-phosphate [extracellular space] <-> N-Acetyl-D-glucosamine 1-phosphate [periplasm] | several | - | WP_045043703.1 or WP_045045121.1 | -
ACGAtex: N-Acetyl-D-glucosamine transport via diffusion (extracellular to periplasm) | N-Acetyl-D-glucosamine [extracellular space] <-> N-Acetyl-D-glucosamine [periplasm] | several | - | WP_045043703.1 or WP_045045121.1 | -
ACSERtex: O-Acetyl-L-serine transport via diffusion (extracellular to periplasm) | O-Acetyl-L-serine [extracellular space] <-> O-Acetyl-L-serine [periplasm] | several | - | WP_045043703.1 or WP_045045121.1 | -
ACtex: Acetate transport via diffusion (extracellular to periplasm) | Acetate [extracellular space] <-> Acetate [periplasm] | several | - | PPBDW_RS00505 [WP_045043559_1] or WP_045043703.1 or WP_045045121.1 | -
ADEtex: Adenine transport via diffusion (extracellular to periplasm) | Adenine [extracellular space] <-> Adenine [periplasm] | several | - | WP_045043703.1 or WP_045045121.1 | -
AGMtex: Agmatine transport via diffusion (extracellular to periplasm) | Agmatine [extracellular space] <-> Agmatine [periplasm] | several | - | WP_045043703.1 or WP_045045121.1 | -
ALAALAtex: D-alanyl-D-alanine (DalaDala) transport via diffusion (extracellular to periplasm) | D-Alanyl-D-alanine [extracellular space] <-> D-Alanyl-D-alanine [periplasm] | several | - | WP_045043703.1 or WP_045045121.1 | -
ALAtex: L-alanine transport via diffusion (extracellular to periplasm) | L-Alanine [extracellular space] <-> L-Alanine [periplasm] | several | - | WP_045043703.1 or WP_045045121.1 | -
ALLTNtex: Allantoin transport via diffusion (extracellular to periplasm) | Allantoin [extracellular space] <-> Allantoin [periplasm] | several | - | WP_045043703.1 or WP_045045121.1 | -
AMPtex: AMP transport via diffusion (extracellular to periplasm) | AMP [extracellular space] <-> AMP [periplasm] | several | - | WP_045043703.1 or WP_045045121.1 | -
ANHGMtex: GlcNAc-anhMurNAc transport via diffusion (extracellular to periplasm) | N-Acetyl-D-glucosamine(anhydrous)N-Acetylmuramic acid [extracellular space] <-> N-Acetyl-D-glucosamine(anhydrous)N-Acetylmuramic acid [periplasm] | several | - | WP_045043703.1 or WP_045045121.1 | -
ARBtex: L-arabinose transport via diffusion (extracellular to periplasm) | L-Arabinose [extracellular space] <-> L-Arabinose [periplasm] | several | - | WP_045043703.1 or WP_045045121.1 | -
ARBTtex: Arbutin transport via diffusion (extracellular to periplasm) | Arbutin [extracellular space] -> Arbutin [periplasm] | several | - | WP_045043703.1 or WP_045045121.1 | -
ARGtex: L-arginine transport via diffusion (extracellular to periplasm) | L-Arginine [extracellular space] <-> L-Arginine [periplasm] | several | - | WP_045043703.1 or WP_045045121.1 | -
ASNtex: L-asparagine transport via diffusion (extracellular to periplasm) | L-Asparagine [extracellular space] <-> L-Asparagine [periplasm] | several | - | WP_045043703.1 or WP_045045121.1 | -
ASO3tex: Arsenite transport via diffusion (extracellular to periplasm) | Arsenite [extracellular space] <-> Arsenite [periplasm] | several | - | WP_045043703.1 or WP_045045121.1 | -
ASPtex: L-aspartate transport via diffusion (extracellular to periplasm) | L-Aspartate [extracellular space] <-> L-Aspartate [periplasm] | several | - | WP_045043703.1 or WP_045045121.1 | -
BUTtex: Butyrate transport via diffusion (extracellular to periplasm) | Butyrate (n-C4:0) [extracellular space] <-> Butyrate (n-C4:0) [periplasm] | several | - | PPBDW_RS00505 [WP_045043559_1] or WP_045043703.1 or WP_045045121.1 | -
CA2tex: Calcium (Ca+2) transport via diffusion (extracellular to periplasm) | Calcium [extracellular space] <-> Calcium [periplasm] | several | 3.6.3.8 | PPBDW_RS00505 [WP_045043559_1] or WP_045043703.1 or WP_045045121.1 | -
CD2tex: Cadmium (Cd+2) transport via diffusion (extracellular to periplasm) | Cadmium [extracellular space] <-> Cadmium [periplasm] | several | - | PPBDW_RS00505 [WP_045043559_1] or WP_045043703.1 or WP_045045121.1 | -
CGLYtex: L-Cysteinylglycine transport via diffusion (extracellular to periplasm) | Cys-Gly [extracellular space] <-> Cys-Gly [periplasm] | several | - | WP_045043703.1 or WP_045045121.1 | -
CHLtex: Choline transport via diffusion (extracellular to periplasm) | Choline [extracellular space] <-> Choline [periplasm] | several | - | WP_045043703.1 or WP_045045121.1 | -
CHTBStex: Chitobiose transport via diffusion (extracellular to periplasm) | N,N'-diacetylchitobiose [extracellular space] <-> N,N'-diacetylchitobiose [periplasm] | several | - | WP_045043703.1 or WP_045045121.1 | -
CLtex: Chloride (Cl-1) transport via diffusion (extracellular to periplasm) | Chloride [extracellular space] <-> Chloride [periplasm] | several | - | PPBDW_RS00505 [WP_045043559_1] or WP_045043703.1 or WP_045045121.1 | -
CMPtex: CMP transport via diffusion (extracellular to periplasm) | CMP [extracellular space] <-> CMP [periplasm] | several | - | WP_045043703.1 or WP_045045121.1 | -
CMtex: Chloramphenicol transport via diffusion (extracellular to periplasm) | Chloramphenicol [extracellular space] <-> Chloramphenicol [periplasm] | several | - | WP_045043703.1 or WP_045045121.1 | -
CO2tex: CO2 transport via diffusion (extracellular to periplasm) | CO2 [extracellular space] <-> CO2 [periplasm] | several | - | PPBDW_RS00505 [WP_045043559_1] or WP_045043703.1 or WP_045045121.1 | -
COBALT2tex: Cobalt (Co+2) transport via diffusion (extracellular to periplasm) | Co2+ [extracellular space] <-> Co2+ [periplasm] | several | - | PPBDW_RS00505 [WP_045043559_1] or WP_045043703.1 or WP_045045121.1 | -
CSNtex: Cytosine transport via diffusion (extracellular to periplasm) | Cytosine [extracellular space] <-> Cytosine [periplasm] | several | - | WP_045043703.1 or WP_045045121.1 | -
CU2tex: Copper (Cu+2) transport via diffusion (extracellular to periplasm) | Cu2+ [extracellular space] <-> Cu2+ [periplasm] | several | - | PPBDW_RS00505 [WP_045043559_1] or WP_045043703.1 or WP_045045121.1 | -
CYANtex: Cyanide transport via diffusion (extracellular to periplasm) | Hydrogen cyanide [extracellular space] <-> Hydrogen cyanide [periplasm] | several | - | WP_045043703.1 or WP_045045121.1 | -
CYNTtex: Cyanate transport via diffusion (extracellular to periplasm) | Cyanate [extracellular space] <-> Cyanate [periplasm] | several | - | WP_045043703.1 or WP_045045121.1 | -
CYStex: L-cysteine transport via diffusion (extracellular to periplasm) | L-Cysteine [extracellular space] <-> L-Cysteine [periplasm] | several | - | WP_045043703.1 or WP_045045121.1 | -
CYTDtex: Cytidine transport via diffusion (extracellular to periplasm) | Cytidine [extracellular space] <-> Cytidine [periplasm] | several | - | WP_045043703.1 or WP_045045121.1 | -
DALAtex: D-Alanine transport via diffusion (extracellular to periplasm) | D-Alanine [extracellular space] <-> D-Alanine [periplasm] | several | - | WP_045043703.1 or WP_045045121.1 | -
DAMPtex: DAMP transport via diffusion (extracellular to periplasm) | DAMP [extracellular space] <-> DAMP [periplasm] | several | - | WP_045043703.1 or WP_045045121.1 | -
DAPtex: 1,5-Diaminopentane transport via diffusion (extracellular to periplasm) | 1,5-Diaminopentane [extracellular space] <-> 1,5-Diaminopentane [periplasm] | several | - | WP_045043703.1 or WP_045045121.1 | -
DARBtex: D-arabinose transport via diffusion (extracellular to periplasm) | D Arabinose [extracellular space] <-> D Arabinose [periplasm] | several | - | WP_045043703.1 or WP_045045121.1 or WP_045045256.1 or WP_080895370.1 | -
DCAtex: Decanoate transport via diffusion (extracellular to periplasm) | Decanoate (n-C10:0) [extracellular space] <-> Decanoate (n-C10:0) [periplasm] | several | - | WP_045043703.1 or WP_045045121.1 | -
DCMPtex: DCMP transport via diffusion (extracellular to periplasm) | DCMP [extracellular space] <-> DCMP [periplasm] | several | - | WP_045043703.1 or WP_045045121.1 | -
DGMPtex: DGMP transport via diffusion (extracellular to periplasm) | DGMP [extracellular space] <-> DGMP [periplasm] | several | - | WP_045043703.1 or WP_045045121.1 | -
DGSNtex: Deoxyguanosine transport via diffusion (extracellular to periplasm) | Deoxyguanosine [extracellular space] <-> Deoxyguanosine [periplasm] | several | - | WP_045043703.1 or WP_045045121.1 | -
DIMPtex: DIMP transport via diffusion (extracellular to periplasm) | DIMP [extracellular space] <-> DIMP [periplasm] | several | - | WP_045043703.1 or WP_045045121.1 | -
DINStex: Deoxyinosine transport via diffusion (extracellular to periplasm) | Deoxyinosine [extracellular space] <-> Deoxyinosine [periplasm] | several | - | WP_045043703.1 or WP_045045121.1 | -
D_LACtex: D-lactate transport via diffusion (extracellular to periplasm) | D-Lactate [extracellular space] <-> D-Lactate [periplasm] | several | - | WP_045043703.1 or WP_045045121.1 | -
DMSOtex: Dimethyl sulfoxide transport via diffusion (extracellular to periplasm) | Dimethyl sulfoxide [extracellular space] <-> Dimethyl sulfoxide [periplasm] | several | - | WP_045043703.1 or WP_045045121.1 | -
DMStex: Dimethyl sulfide transport via diffusion (extracellular to periplasm) | Dimethyl sulfide [extracellular space] <-> Dimethyl sulfide [periplasm] | several | - | WP_045043703.1 or WP_045045121.1 | -
DOPAtex: Dopamine transport via diffusion (extracellular to periplasm) | Dopamine [extracellular space] <-> Dopamine [periplasm] | several | - | WP_045043703.1 or WP_045045121.1 | -
DOXRBCNtex: Doxorubicin transport via diffusion (extracellular to periplasm) | Doxorubicin [extracellular space] <-> Doxorubicin [periplasm] | several | - | WP_045043703.1 or WP_045045121.1 | -
DRIBtex: Deoxyribose transport via diffusion extracellular to periplasm | Deoxyribose [extracellular space] <-> Deoxyribose [periplasm] | several | - | WP_045043703.1 or WP_045045121.1 or WP_045045256.1 | -
DTMPtex: DTMP transport via diffusion (extracellular to periplasm) | DTMP [extracellular space] <-> DTMP [periplasm] | several | - | WP_045043703.1 or WP_045045121.1 | -
DUMPtex: DUMP transport via diffusion (extracellular to periplasm) | DUMP [extracellular space] <-> DUMP [periplasm] | several | - | WP_045043703.1 or WP_045045121.1 | -
ETHAtex: Ethanolamine transport via diffusion (extracellular) | Ethanolamine [extracellular space] <-> Ethanolamine [periplasm] | several | - | WP_045043703.1 or WP_045045121.1 | -
ETOHtex: Ethanol transport via diffusion (extracellular to periplasm) | Ethanol [extracellular space] <-> Ethanol [periplasm] | several | - | PPBDW_RS00505 [WP_045043559_1] or WP_045043703.1 or WP_045045121.1 | -
F6Ptex: Fructose 6-phosphate transport via diffusion (extracellular to periplasm) | D-Fructose 6-phosphate [extracellular space] <-> D-Fructose 6-phosphate [periplasm] | several | - | WP_045043703.1 or WP_045045121.1 | -
FALDtex: Formaldehyde transport via diffusion (extracellular to periplasm) | Formaldehyde [extracellular space] <-> Formaldehyde [periplasm] | several | - | WP_045043703.1 or WP_045045121.1 | -
FE2tex: Iron (II) transport via diffusion (extracellular to periplasm) | Fe2+ [extracellular space] <-> Fe2+ [periplasm] | several | - | PPBDW_RS00505 [WP_045043559_1] or WP_045043703.1 or WP_045045121.1 | -
FE3tex: Iron (III) transport via diffusion (extracellular to periplasm) | Fe3+ [extracellular space] <-> Fe3+ [periplasm] | several | - | PPBDW_RS00505 [WP_045043559_1] or WP_045043703.1 or WP_045045121.1 | -
FORtex: Formate transport via diffusion (extracellular to periplasm) | Formate [extracellular space] <-> Formate [periplasm] | several | - | PPBDW_RS00505 [WP_045043559_1] or WP_045043703.1 or WP_045045121.1 | -
FRUtex: D-fructose transport via diffusion (extracellular to periplasm) | D-Fructose [extracellular space] <-> D-Fructose [periplasm] | several | - | WP_045043703.1 or WP_045045121.1 | -
FUMtex: Fumarate transport via diffusion (extracellular to periplasm) | Fumarate [extracellular space] <-> Fumarate [periplasm] | several | - | WP_045043703.1 or WP_045045121.1 | -
FUSAtex: Fusidic acid transport via diffusion (extracellular to periplasm) | Fusidic acid [extracellular space] <-> Fusidic acid [periplasm] | several | - | WP_045043703.1 or WP_045045121.1 | -
G1Ptex: D-glucose 1-phosphate transport via diffusion | D-Glucose 1-phosphate [extracellular space] <-> D-Glucose 1-phosphate [periplasm] | several | - | WP_045043703.1 or WP_045045121.1 | -
G3PCtex: Glycero-3-phosphocholine transport via diffusion (extracellular to periplasm) | Sn-Glycero-3-phosphocholine [extracellular space] <-> Sn-Glycero-3-phosphocholine [periplasm] | several | - | WP_045043703.1 or WP_045045121.1 | -
G3PEtex: Glycero-3-phosphoethanolamine transport via diffusion (extracellular to periplasm) | Sn-Glycero-3-phosphoethanolamine [extracellular space] <-> Sn-Glycero-3-phosphoethanolamine [periplasm] | several | - | WP_045043703.1 or WP_045045121.1 | -
G3PGtex: Glycerophoglycerol transport via diffusion (extracellular to periplasm) | Glycerophosphoglycerol [extracellular space] <-> Glycerophosphoglycerol [periplasm] | several | - | WP_045043703.1 or WP_045045121.1 | -
G3PItex: Glycero-3-phospho-1-inositol transport via diffusion (extracellular to periplasm) | Sn-Glycero-3-phospho-1-inositol [extracellular space] <-> Sn-Glycero-3-phospho-1-inositol [periplasm] | several | - | WP_045043703.1 or WP_045045121.1 | -
G3PStex: Glycerophosphserine transport via diffusion (extracellular to periplasm) | Glycerophosphoserine [extracellular space] <-> Glycerophosphoserine [periplasm] | several | - | WP_045043703.1 or WP_045045121.1 | -
G6Ptex: Glucose 6-phosphate transport via diffusion (extracellular to periplasm) | D-Glucose 6-phosphate [extracellular space] <-> D-Glucose 6-phosphate [periplasm] | several | - | WP_045043703.1 or WP_045045121.1 | -
GAL1Ptex: D-galactose 1-phosphate transport via diffusion (extracellular to periplasm) | Alpha-D-Galactose 1-phosphate [extracellular space] <-> Alpha-D-Galactose 1-phosphate [periplasm] | several | - | WP_045043703.1 or WP_045045121.1 | -
GALBDtex: Beta D-galactose transport via diffusion (extracellular to periplasm) | Beta D-Galactose [extracellular space] <-> Beta D-Galactose [periplasm] | several | - | WP_045043703.1 or WP_045045121.1 | -
GALtex: D-galactose transport via diffusion (extracellular to periplasm) | D-Galactose [extracellular space] <-> D-Galactose [periplasm] | several | - | WP_045043703.1 or WP_045045121.1 | -
GALTtex: Galactitol transport via diffusion (extracellular to periplasm) | Galactitol [extracellular space] <-> Galactitol [periplasm] | several | - | WP_045043703.1 or WP_045045121.1 | -
GAMAN6Ptex: D-glucosamine 6-phosphate transport via diffusion (extracellular to periplasm) | D-Glucosamine 6-phosphate [extracellular space] <-> D-Glucosamine 6-phosphate [periplasm] | several | - | WP_045043703.1 or WP_045045121.1 | -
GLCNtex: D-gluconate transport via diffusion (extracellular to periplasm) | D-Gluconate [extracellular space] <-> D-Gluconate [periplasm] | several | - | WP_045043703.1 or WP_045045121.1 | -
GLCtex: Glucose transport via diffusion (extracellular to periplasm) | D-Glucose [extracellular space] <-> D-Glucose [periplasm] | several | - | WP_045043703.1 or WP_045045121.1 | -
GLCUR1Ptex: D-glucuronate 1-phosphate transport via diffusion (extracellular to periplasm) | D-Glucuronate 1-phosphate [extracellular space] <-> D-Glucuronate 1-phosphate [periplasm] | several | - | WP_045043703.1 or WP_045045121.1 | -
GLCURtex: D-glucuronat transport via diffusion (extracellular to periplasm) | D-Glucuronate [extracellular space] <-> D-Glucuronate [periplasm] | several | - | PPBDW_RS00505 [WP_045043559_1] or WP_045043703.1 or WP_045045121.1 | -
GLNtex: L-glutamine transport via diffusion (extracellular to periplasm) | L-Glutamine [extracellular space] <-> L-Glutamine [periplasm] | several | - | WP_045043703.1 or WP_045045121.1 | -
GLUtex: L-glutamate transport via diffusion (extracellular to periplasm) | L-Glutamate [extracellular space] <-> L-Glutamate [periplasm] | several | - | WP_045043703.1 or WP_045045121.1 | -
GLYALDtex: Glyceraldehyde transport via diffusion (extracellular to periplasm) | D-Glyceraldehyde [extracellular space] <-> D-Glyceraldehyde [periplasm] | several | - | WP_045043703.1 or WP_045045121.1 | -
GLYBtex: Glycine betaine transport via diffusion (extracellular to periplasm) | Glycine betaine [extracellular space] <-> Glycine betaine [periplasm] | several | - | WP_045043703.1 or WP_045045121.1 | -
GLYC2Ptex: Glycerol-2-phosphate transport via diffusion (extracellular to periplasm) | Glycerol 2-phosphate [extracellular space] <-> Glycerol 2-phosphate [periplasm] | several | - | WP_045043703.1 or WP_045045121.1 | -
GLYC3Ptex: Glycerol-3-phosphate transport via diffusion (extracellular to periplasm) | Glycerol 3-phosphate [extracellular space] <-> Glycerol 3-phosphate [periplasm] | several | - | WP_045043703.1 or WP_045045121.1 | -